A KEGG organism pathway
Organism: Shewanella carassii (Prokaryotes > Bacteria > other Gammaproteobacteria > Shewanella)
Genes are placed on KEGG's reference pathway by orthology. The organism may not use every step.
Only part of this genome's gene assignments is listed here.

Reaction sequence 1:
(1) 5-Phospho-alpha-D-ribose 1-diphosphate <=> 1-(5-Phospho-D-ribosyl)-ATP. 1-(5-Phospho-D-ribosyl)-ATP + Diphosphate <=> ATP + 5-Phospho-alpha-D-ribose 1-diphosphate (R01071, EC 2.4.2.17). Catalysed by ATP phosphoribosyltransferase: hisG (TUM17387_18150).
(2) 1-(5-Phospho-D-ribosyl)-ATP => Phosphoribosyl-AMP. 1-(5-Phospho-D-ribosyl)-ATP + H2O <=> Phosphoribosyl-AMP + Diphosphate (R04035, EC 3.6.1.31). Catalysed by phosphoribosyl-AMP cyclohydrolase / phosphoribosyl-ATP pyrophosphohydrolase: hisI (TUM17387_18080).
(3) Phosphoribosyl-AMP => 5-(5-Phospho-D-ribosylaminoformimino)-1-(5-phosphoribosyl)-imidazole-4-carboxamide. Phosphoribosyl-AMP + H2O <=> 5-(5-Phospho-D-ribosylaminoformimino)-1-(5-phosphoribosyl)-imidazole-4-carboxamide (R04037, EC 3.5.4.19). Catalysed by phosphoribosyl-AMP cyclohydrolase / phosphoribosyl-ATP pyrophosphohydrolase: hisI.
(4) 5-(5-Phospho-D-ribosylaminoformimino)-1-(5-phosphoribosyl)-imidazole-4-carboxamide <=> N-(5'-Phospho-D-1'-ribulosylformimino)-5-amino-1-(5''-phospho-D-ribosyl)-4-imidazolecarboxamide (R04640, EC 5.3.1.16). Catalysed by phosphoribosylformimino-5-aminoimidazole carboxamide ribotide isomerase: hisA (TUM17387_18100).
(5) N-(5'-Phospho-D-1'-ribulosylformimino)-5-amino-1-(5''-phospho-D-ribosyl)-4-imidazolecarboxamide => D-erythro-1-(Imidazol-4-yl)glycerol 3-phosphate. N-(5'-Phospho-D-1'-ribulosylformimino)-5-amino-1-(5''-phospho-D-ribosyl)-4-imidazolecarboxamide + L-Glutamine <=> D-erythro-1-(Imidazol-4-yl)glycerol 3-phosphate + 1-(5'-Phosphoribosyl)-5-amino-4-imidazolecarboxamide + L-Glutamate (R04558, EC 4.3.2.10). Catalysed by imidazole glycerol-phosphate synthase subunit HisF: hisF (TUM17387_18090); imidazole glycerol-phosphate synthase subunit HisH: hisH (TUM17387_18110).
(6) D-erythro-1-(Imidazol-4-yl)glycerol 3-phosphate => 3-(Imidazol-4-yl)-2-oxopropyl phosphate. D-erythro-1-(Imidazol-4-yl)glycerol 3-phosphate <=> 3-(Imidazol-4-yl)-2-oxopropyl phosphate + H2O (R03457, EC 4.2.1.19). Catalysed by imidazoleglycerol-phosphate dehydratase / histidinol-phosphatase: hisB (TUM17387_18120).
(7) 3-(Imidazol-4-yl)-2-oxopropyl phosphate <=> L-Histidinol phosphate. L-Histidinol phosphate + 2-Oxoglutarate <=> 3-(Imidazol-4-yl)-2-oxopropyl phosphate + L-Glutamate (R03243, EC 2.6.1.9). Catalysed by histidinol-phosphate aminotransferase: hisC_1 (TUM17387_10040), hisC_2 (TUM17387_18130).
(8) L-Histidinol phosphate => L-Histidinol. L-Histidinol phosphate + H2O <=> L-Histidinol + Orthophosphate (R03013, EC 3.1.3.15). Catalysed by imidazoleglycerol-phosphate dehydratase / histidinol-phosphatase: hisB.
(9) L-Histidinol => L-Histidinal. L-Histidinol + NAD+ <=> L-Histidinal + NADH + H+ (R03012, EC 1.1.1.23). Catalysed by histidinol dehydrogenase: hisD (TUM17387_18140).
(10) L-Histidinal => L-Histidine. L-Histidinal + H2O + NAD+ <=> L-Histidine + NADH + H+ (R01163, EC 1.1.1.23). Catalysed by histidinol dehydrogenase: hisD.

Reaction sequence 2 (genes listed for only part of it):
(1) L-Histidine => Urocanate. L-Histidine <=> Urocanate + Ammonia (R01168, EC 4.3.1.3). Catalysed by histidine ammonia-lyase: TUM17387_24070, TUM17387_36100, TUM17387_37690, hutH (TUM17387_38050).
(2) Urocanate => 4-Imidazolone-5-propanoate. 4-Imidazolone-5-propanoate <=> Urocanate + H2O (R02914, EC 4.2.1.49). Catalysed by urocanate hydratase: hutU (TUM17387_38060).
(3) 4-Imidazolone-5-propanoate => N-Formimino-L-glutamate. 4-Imidazolone-5-propanoate + H2O <=> N-Formimino-L-glutamate (R02288, EC 3.5.2.7). Catalysed by imidazolonepropionase: hutI (TUM17387_38080).
(4) N-Formimino-L-glutamate => N-Formyl-L-glutamate. Reaction R02286.
(5) N-Formyl-L-glutamate => L-Glutamate. Reaction R00525.
* Alternative to steps 4-5: N-Formimino-L-glutamate => L-Glutamate. N-Formimino-L-glutamate + H2O <=> L-Glutamate + Formamide (R02285, EC 3.5.3.8). Catalysed by formiminoglutamase: hutG (TUM17387_34440).

Further reactions:
* L-Glutamate + L-Cysteine => gamma-L-Glutamyl-L-cysteine. ATP + L-Glutamate + L-Cysteine <=> ADP + Orthophosphate + gamma-L-Glutamyl-L-cysteine (R00894, EC 6.3.2.2). Catalysed by glutamate---cysteine ligase: gshA (TUM17387_27230).
* Urocanate => Dihydrourocanate. Dihydrourocanate + Acceptor <=> Urocanate + Reduced acceptor (R10330, EC 1.3.99.33). Catalysed by urocanate reductase: urdA (TUM17387_37640).

Name of this pathway: Histidine metabolism - Shewanella carassii
KEGG pathway scaa00340
Class: Metabolism > Amino acid metabolism

Modules complete in this genome:
* Histidine biosynthesis, PRPP => histidine (M00026)
* Histidine degradation, histidine => N-formiminoglutamate => glutamate (M00045)
